# Butanoate metabolism - Isorropodon fossajaponicum endosymbiont
KEGG pathway ifo00650
Organism: Isorropodon fossajaponicum endosymbiont (Prokaryotes > Bacteria > other Gammaproteobacteria > unclassified Gammaproteobacteria)
Genes are placed on KEGG's reference pathway by orthology. The organism may not use every step.
Class: Metabolism > Carbohydrate metabolism

Reactions
Succinate <=> Fumarate. Quinone + Succinate <=> Hydroquinone + Fumarate (R02164, EC 1.3.5.1). Catalysed by succinate dehydrogenase cytochrome b subunit: sdhC (CVFO_0626).
Pyruvate => (S)-2-Acetolactate. (S)-2-Acetolactate + CO2 <=> 2 Pyruvate (R00226, EC 2.2.1.6). Catalysed by acetolactate synthase I/II/III large subunit: ilvG (CVFO_0439), ilvB (CVFO_0477); acetolactate synthase I/III small subunit: ilvH (CVFO_0440).
(S)-3-Hydroxybutanoyl-CoA <=> Acetoacetyl-CoA. (S)-3-Hydroxybutanoyl-CoA + NAD+ <=> Acetoacetyl-CoA + NADH + H+ (R01975, EC 1.1.1.35). Catalysed by 3-hydroxyacyl-CoA dehydrogenase: fadN (CVFO_0838).
Glutaconyl-1-CoA => Crotonoyl-CoA. Glutaconyl-1-CoA <=> Crotonoyl-CoA + CO2 (R03028, EC 1.3.8.6, 7.2.4.5). Catalysed by carboxybiotin decarboxylase: oadB (CVFO_0536).
